Amino sugar and nucleotide sugar metabolism in Streptococcus oriscaviae
Subsystem of 2781599.3 (emmamglass/ProbioticsAndWomensHealth), a genome-scale metabolic model of Streptococcus oriscaviae. It holds 15 reactions and 16 genes.
The model file names no subsystems; reactions are grouped by the subsystem or pathway that their identifiers have in BiGG, VMH, KEGG or MetaCyc, so a group may be only a fragment of its pathway.
The model names genes by KEGG entries, such as rbar:AWN76_000305. These are probably homologs, not this organism's own genes.

reaction | equation | compartment | EC | gene rule | PMID
rxn15005_c: chitobiose N-acetylglucosaminohydrolase | Chitobiose + H2O ⇌ 2 N-Acetyl-beta-D-glucosamine | cytosol | 3.2.1.52 | rbar:AWN76_000305 or scp:HMPREF0833_10569 | -
rxn15267_c: N-Acetylneuraminate pyruvate-lyase (N-acetyl-D-mannosamine-forming) | 5-acetamido-3,5-dideoxy-D-glycero-beta-D-galacto-non-2-ulopyranosonate ⇌ N-Acetyl-D-mannosamine + Pyruvate | cytosol | 4.1.3.3 | srq:SR187_7225 | -
rxn01506_c: N-Acetyl-D-glucosamine 6-phosphate 2-epimerase | N-Acetyl-D-glucosamine 6-phosphate ⇌ N-Acetylmannosamine 6-phosphate | cytosol | 5.1.3.9 | sst:SSUST3_0581 or lbo:LBWT_22030 | -
rxn02285_c: UDP-N-acetylmuramate:NADP+ oxidoreductase | NADP + UDP-MurNAc ⇌ NADPH + H+ + UDP-N-acetylglucosamine enolpyruvate | cytosol | 1.1.1.158, 1.3.1.98 | srq:SR187_5340 | -
rxn02284_c: UDP-N-acetylmuramate:NADP+ oxidoreductase | UDP-MurNAc + NAD ⇌ NADH + H+ + UDP-N-acetylglucosamine enolpyruvate | cytosol | 1.1.1.158, 1.3.1.98 | srq:SR187_5340 | -
rxn15746_c: Protein-N(pai)-phosphohistidine:sugar N(pai)-phosphotransferase | N-Acetylmuramate + Protein N-pros-phosphohistidine ⇌ 2-acetamido-3-O-[(1R)-1-carboxylatoethyl]-2-deoxy-6-O-phosphonato-beta-D-glucopyranose + Protein histidine | cytosol | 2.7.1.69 | srq:SR187_8285 | -
rxn02432_c: CDP-4-dehydro-3,6-dideoxy-D-glucose:NAD+ 3-oxydoreductase | CDP-4-dehydro-3,6-dideoxy-D-glucose + H2O + NAD ⇌ CDP-4-dehydro-6-deoxy-D-glucose + NADH + H+ | cytosol | 1.17.1.1 | lfe:LAF_1034 | -
rxn02433_c: CDP-4-dehydro-3,6-dideoxy-D-glucose:NADP+ 3-oxydoreductase | H2O + NADP + CDP-4-dehydro-3,6-dideoxy-D-glucose ⇌ NADPH + H+ + CDP-4-dehydro-6-deoxy-D-glucose | cytosol | 1.17.1.1 | lfe:LAF_1034 | -
rxn01484_c: N-Acetyl-D-glucosamine-6-phosphate amidohydrolase | H2O + N-Acetyl-D-glucosamine 6-phosphate ⇌ Acetate + D-Glucosamine phosphate | cytosol | 3.5.1.25 | ssk:SSUD12_0692 | -
rxn15061_c: D-Glucosamine-6-Phosphate Aminohydrolase (Ketol Isomerizing) | D-Glucosamine phosphate + H2O ⇌ NH3 + 6-O-phosphonato-beta-D-fructofuranose | cytosol | 3.5.99.6 | ssk:SSUD12_1248 | -
rxn32450_c: Phosphoglucosamine Mutase | D-Glucosamine phosphate ⇌ D-Glucosamine1-phosphate | cytosol | 5.4.2.10 | ssk:SSUD12_1448 | -
rxn30020_c: Glucosamine-1-Phosphate N-Acetyltransferase | D-Glucosamine1-phosphate + Acetyl-CoA → CoA + H+ + N-Acetyl-D-glucosamine1-phosphate | cytosol | 2.3.1.157 | sst:SSUST3_1428 | -
rxn30068_c: Udp-N-Acetylglucosamine Diphosphorylase | N-Acetyl-D-glucosamine1-phosphate + UTP ⇌ PPi + UDP-N-acetylglucosamine | cytosol | 2.7.7.23 | sst:SSUST3_1428 | -
rxn00297_c: UDP-N-acetyl-D-glucosamine 2-epimerase | UDP-N-acetylglucosamine ⇌ UDP-N-acetyl-D-mannosamine | cytosol | 5.1.3.14 | srat:FY406_09975 | -
rxn00461_c: Phosphoenolpyruvate:Udp-N-Acetyl-D-Glucosamine 1-Carboxyvinyl-Transferase | UDP-N-acetylglucosamine + Phosphoenolpyruvate → UDP-N-acetylglucosamine enolpyruvate + Phosphate | cytosol | 2.5.1.7 | ssb:SSUBM407_1509 or ssu:SSU05_1170 or sox:TM7x_02965 | -